Organism: Opisthocomus hoazin. Proteins placed by automatic annotation (unreviewed entries).

Member: 3-hydroxyisobutyrate dehydrogenase (EC 1.1.1.31). Genes: N306_13013 (A0A091WK70)
  3-hydroxy-2-methylpropanoate + NAD(+) = 2-methyl-3-oxopropanoate + NADH + H(+) [RHEA:17681]
Member: 3-hydroxyisobutyryl-CoA hydrolase (EC 3.1.2.4). Genes: N306_03172 (A0A091W268)
  3-hydroxy-2-methylpropanoyl-CoA + H2O = 3-hydroxy-2-methylpropanoate + CoA + H(+) [RHEA:20888]

Pathway: L-valine degradation (amino-acid degradation) in Opisthocomus hoazin.
